Organism: Emticicia agri. Proteins placed by automatic annotation (unreviewed entries).

Member: anhydro-N-acetylmuramic acid kinase (EC 2.7.1.170). Genes: anmK (EWM59_16475, A0A4Q5LXR5)
  1,6-anhydro-N-acetyl-beta-muramate + ATP + H2O = N-acetyl-D-muramate 6-phosphate + ADP + H(+) [RHEA:24952]

Pathway: peptidoglycan recycling (cell wall biogenesis) in Emticicia agri.
